Organism: Novosphingobium fluoreni. Proteins placed by automatic annotation (unreviewed entries).

Member: UDP-glucose 4-epimerase (EC 5.1.3.2). Genes: GGR39_002227 (A0A7W6C4Z4)
  UDP-alpha-D-glucose = UDP-alpha-D-galactose [RHEA:22168]

Pathway: galactose metabolism (carbohydrate metabolism) in Novosphingobium fluoreni.
